Organism: Mus musculus (translated from human by orthology)

Regulation collected from pathway and interaction resources:
- Mapk1 (Mitogen-activated protein kinase 1) acts on [this gene product] [ELM, PhosphoSite, REACH, RLIMS-P, Sparser; PMID 25885538, 23918819, 28887309, 33554122, 27055868, 27208692]
- Csnk1a1 inhibits [this gene product] [PhosphoSite, SIGNOR, iPTMnet; PMID 26344095, 26344096]
- Gsk3b (Glycogen synthase kinase-3 beta) inhibits [this gene product] [PhosphoSite, SIGNOR; PMID 32871104]
- Rad21 (Double-strand-break repair protein rad21 homolog) inhibits [this gene product] [SIGNOR; PMID 26607380]
- Trim25 (E3 ubiquitin/ISG15 ligase TRIM25) inhibits [this gene product] [SIGNOR; PMID 27626314]
- Wee1 (Wee1-like protein kinase) inhibits [this gene product] [PhosphoSite, SIGNOR; PMID 32871104]
- Lmo2 (Rhombotin-2) induces transcription of [this gene product] [NTNU.Curated, SIGNOR, TRRUST; PMID 20676125, 21536859]
- Mnt (Max-binding protein MNT) represses transcription of [this gene product] [ExTRI, NTNU.Curated; PMID 1730736, 21299653]
- [this gene product] ([this gene product]) induces transcription of [this gene product] [ExTRI, NTNU.Curated, ReMap, SIGNOR, TRRUST, DoRothEA confidence A; PMID 21536859]
- Ets1 (Protein C-ets-1) induces transcription of [this gene product] [ARACNe-GTEx, ReMap, TRRUST, DoRothEA confidence A; PMID 7731694]
- Ets2 (Protein C-ets-2) induces transcription of [this gene product] [ARACNe-GTEx, HOCOMOCO, RegNetwork, TRED, TRRUST, DoRothEA confidence A; PMID 7731694]
- Fli1 (Friend leukemia integration 1 transcription factor) induces transcription of [this gene product] [ARACNe-GTEx, ExTRI, NTNU.Curated, RegNetwork, SIGNOR, TRED, TRRUST, DoRothEA confidence A; PMID 21536859]
- Foxp3 (Forkhead box protein P3) regulates transcription of [this gene product] [HTRIdb; PMID 20554955]
- Gata3 (Trans-acting T-cell-specific transcription factor GATA-3) induces transcription of [this gene product] [ExTRI, JASPAR, NTNU.Curated, PAZAR, SIGNOR, TRRUST, DoRothEA confidence A; PMID 21536859]
- Lyl1 (Protein lyl-1) induces transcription of [this gene product] [ExTRI, NTNU.Curated, ReMap, SIGNOR, TRRUST, DoRothEA confidence A; PMID 21536859]
- Tal1 (T-cell acute lymphocytic leukemia protein 1 homolog) induces transcription of [this gene product] [ARACNe-GTEx, NTNU.Curated, PAZAR, ReMap, SIGNOR, TRRUST, DoRothEA confidence A; PMID 21536859]
- Transcription factors without a cited paper, each regulates transcription of [this gene product]: Esr1, Spi1 [PAZAR, RegNetwork, TRED, DoRothEA confidence A]
- Binding partners, no direction known: Ar [BioGRID, HINT, IntAct; PMID 20478527, 22531786, 22722839]; [this gene product] [HINT, HPRD, InnateDB; PMID 21575865, 30279318, 9681824]; Ets2 [HINT, HPRD, InnateDB, Lit-BM-17; PMID 9334186, 9681824]; Etv1 [HPRD, InnateDB; PMID 9681824]; Fli1 [HPRD, InnateDB; PMID 9681824]; Setdb1 [HPRD, SPIKE; PMID 11791185, 17145710]; Spi1 [HPRD, InnateDB; PMID 9681824]

Target: Erg
Identifier: P81270
Protein name: Transcriptional regulator ERG